Lipopolysaccharide biosynthesis in Marinobacter excellens LAMA 842

Class: Bacterial outer membrane biogenesis. Proteins placed by automatic annotation (unreviewed entries).

Member: 3-deoxy-8-phosphooctulonate synthase (EC 2.5.1.55). Genes: kdsA (J122_2690, A0A137S835)
  D-arabinose 5-phosphate + phosphoenolpyruvate + H2O = 3-deoxy-alpha-D-manno-2-octulosonate-8-phosphate + phosphate [RHEA:14053]
Member: Kdo2-lipid IVA acyltransferase (EC 2.3.1.241). Genes: lpxL (J122_2364, A0A137SAJ2)
  an alpha-Kdo-(2->4)-alpha-Kdo-(2->6)-lipid IVA + a fatty acyl-[ACP] = an alpha-Kdo-(2->4)-alpha-Kdo-(2->6)-(acyl)-lipid IVA + holo-[ACP] [RHEA:69396]
